Tricarboxylic acid cycle in Commensalibacter intestini

Class: Carbohydrate metabolism. Proteins placed by automatic annotation (unreviewed entries).

Sub-pathway: fumarate from succinate (eukaryal route)
Step 1 of 1: succinate dehydrogenase (EC 1.3.5.1). Genes: HK18_11025 (A0A251ZTS3), HK18_11030 (A0A251ZTS8)
  a quinone + succinate = fumarate + a quinol [RHEA:40523]

Sub-pathway: (S)-malate from fumarate
Step 1 of 1: fumarate hydratase (EC 4.2.1.2). Genes: fumC (HK18_09255, A0A251ZU85)
  (S)-malate = fumarate + H2O [RHEA:12460]

Sub-pathway: oxaloacetate from (S)-malate (quinone route)
Step 1 of 1: malate dehydrogenase (quinone) (EC 1.1.5.4). Genes: mqo (HK18_05965, A0A251ZW96)
  (S)-malate + a quinone = a quinol + oxaloacetate [RHEA:46012]

Sub-pathway: isocitrate from oxaloacetate
Step 1 of 2: citrate synthase (unknown stereospecificity) (EC 2.3.3.16); citrate (Si)-synthase (EC 2.3.3.1). Genes: gltA (HK18_10250, A0A251ZUR9)
  oxaloacetate + acetyl-CoA + H2O = citrate + CoA + H(+) [RHEA:16845]
Step 2 of 2: aconitate hydratase (EC 4.2.1.3); 2-methylisocitrate dehydratase (EC 4.2.1.99). Genes: HK18_10755 (A0A251ZTM7)
  citrate = D-threo-isocitrate [RHEA:10336]
  (2S,3R)-3-hydroxybutane-1,2,3-tricarboxylate = 2-methyl-cis-aconitate + H2O [RHEA:17941]

Not placed at a step:
Other members. Genes: HK18_11035 (A0A251ZTS5)
